Pathway: MAPK signaling pathway - yeast - Schizophyllum commune
KEGG pathway scm04011
Organism: Schizophyllum commune (Eukaryotes > Fungi > Basidiomycetes > Agaricomycetes)
Genes are placed on KEGG's reference pathway by orthology. The organism may not use every step.
Class: Environmental Information Processing > Signal transduction

[Interactions and regulation (reference wiring, genes placed by orthology)]
- SCHCODRAFT_02005284 group (SCHCODRAFT_02005284, SCHCODRAFT_02523305, SCHCODRAFT_02579523, SCHCODRAFT_02682245, SCHCODRAFT_02694545, SCHCODRAFT_052195) inhibits bar3 group (bar3, brl4, bbr2, brl3, SCHCODRAFT_02638258) by phosphorylation.
- bar3 group activates SCHCODRAFT_02074082 group (SCHCODRAFT_02074082, SCHCODRAFT_02156116, SCHCODRAFT_02174313, SCHCODRAFT_02628974, SCHCODRAFT_02636362).
- SCHCODRAFT_02074082 group dissociates from the complex of SCHCODRAFT_02483141/SCHCODRAFT_02485087 + SCHCODRAFT_02613111.
- The complex of SCHCODRAFT_02483141/SCHCODRAFT_02485087 + SCHCODRAFT_02613111 activates the complex of SCHCODRAFT_02699248 + SCHCODRAFT_01104624/SCHCODRAFT_02638161.
- SCHCODRAFT_02533528/SCHCODRAFT_02561818 inhibits bar3 group by ubiquitination.
- SCHCODRAFT_01228185 inhibits SCHCODRAFT_02074082 group.
- SCHCODRAFT_01156815 inhibits SCHCODRAFT_02604486.
- SCHCODRAFT_02604486 activates the complex of SCHCODRAFT_02699248 + SCHCODRAFT_01104624/SCHCODRAFT_02638161 and SCHCODRAFT_02562012.
- SCHCODRAFT_02507141 activates SCHCODRAFT_02604486.
- SCHCODRAFT_02699248 activates SCHCODRAFT_02605129 by phosphorylation.
- SCHCODRAFT_02605129 activates SCHCODRAFT_02488207/SCHCODRAFT_02745977 by phosphorylation.
- SCHCODRAFT_02488207/SCHCODRAFT_02745977 activates SCHCODRAFT_02636914/SCHCODRAFT_02641010 by phosphorylation.
- SCHCODRAFT_02636914/SCHCODRAFT_02641010 activates SCHCODRAFT_02562012 and SCHCODRAFT_02638469 by phosphorylation.
- SCHCODRAFT_02665221 binds SCHCODRAFT_02605129.
- SCHCODRAFT_02696170 inhibits SCHCODRAFT_02636914/SCHCODRAFT_02641010 by dephosphorylation.
- SCHCODRAFT_02610097 inhibits SCHCODRAFT_02636914/SCHCODRAFT_02641010 by dephosphorylation.
- SCHCODRAFT_02696170 inhibits SCHCODRAFT_02631606 by dephosphorylation.
- SCHCODRAFT_02631606 activates SCHCODRAFT_02606207/SCHCODRAFT_02625693 by phosphorylation.
- SCHCODRAFT_02631606 activates SCHCODRAFT_02746630.
- SCHCODRAFT_02631606 indirectly inhibits SCHCODRAFT_01168422.
- SCHCODRAFT_01168422 activates the complex of SCHCODRAFT_02629921 + SCHCODRAFT_02513192/SCHCODRAFT_02701503 by dephosphorylation.
- SCHCODRAFT_02746630 induces expression of SCHCODRAFT_02035630/SCHCODRAFT_02628724.
- SCHCODRAFT_02606207/SCHCODRAFT_02625693 induces expression of SCHCODRAFT_02035630/SCHCODRAFT_02628724.
- SCHCODRAFT_02610097 inhibits SCHCODRAFT_02631606 by dephosphorylation.
- SCHCODRAFT_01089541/SCHCODRAFT_01121744/SCHCODRAFT_02501635 activates SCHCODRAFT_02613726.
- SCHCODRAFT_02613726 activates SCHCODRAFT_02614950 and SCHCODRAFT_02562012.
- SCHCODRAFT_013733 activates SCHCODRAFT_02604486.
- SCHCODRAFT_013733 binds SCHCODRAFT_02605129, SCHCODRAFT_02665221 and SCHCODRAFT_02669819.
- SCHCODRAFT_02604486 activates the complex of SCHCODRAFT_01104624/SCHCODRAFT_02638161 + SCHCODRAFT_02699248.
- SCHCODRAFT_02604486 binds SCHCODRAFT_02665221.
- The complex of SCHCODRAFT_01104624/SCHCODRAFT_02638161 + SCHCODRAFT_02699248 activates SCHCODRAFT_02605129 by phosphorylation.
- SCHCODRAFT_02605129 activates SCHCODRAFT_02669819 by phosphorylation.
- SCHCODRAFT_02669819 activates SCHCODRAFT_02175896 by phosphorylation.
- SCHCODRAFT_02175896 inhibits SCHCODRAFT_02624398 and SCHCODRAFT_01094928 by phosphorylation.
- SCHCODRAFT_02624398 activates SCHCODRAFT_02513283.
- SCHCODRAFT_01094928 inhibits SCHCODRAFT_02601543.
- SCHCODRAFT_02601543 inhibits the complex of SCHCODRAFT_02629921 + SCHCODRAFT_02513192/SCHCODRAFT_02701503 by phosphorylation.
- SCHCODRAFT_02614868 inhibits SCHCODRAFT_02499284 by phosphorylation.
- SCHCODRAFT_02499284 activates SCHCODRAFT_02488497 by phosphorylation.
- SCHCODRAFT_02488497 activates SCHCODRAFT_02669819 by phosphorylation.
- SCHCODRAFT_02635343 inhibits SCHCODRAFT_02175896 by dephosphorylation.
- SCHCODRAFT_02696170 inhibits SCHCODRAFT_02175896 by dephosphorylation.
- SCHCODRAFT_013733 activates SCHCODRAFT_02507141.
- SCHCODRAFT_02604486 activates SCHCODRAFT_02699248 and SCHCODRAFT_02263134/SCHCODRAFT_02622419.
- SCHCODRAFT_02263134/SCHCODRAFT_02622419 activates SCHCODRAFT_02699248.
- SCHCODRAFT_02665221 activates SCHCODRAFT_02605129.

[Genes]
- bar3 (SCHCO_01034973): pheromone B alpha 3 receptor [K04627]
- brl4 (SCHCO_0111749): B pheromone receptor-like protein 1 [K04627]
- bbr2 (SCHCO_01238578): pheromone B beta 2 receptor [K04627]
- brl3 (SCHCO_0258344): B pheromone receptor-like protein 1 [K04627]
- SCHCODRAFT_02638258 (SCHCO_02638258): uncharacterized protein [K04627]
- SCHCODRAFT_02005284 (SCHCO_02005284): kinase-like protein [K02218; EC 2.7.11.1]
- SCHCODRAFT_02523305 (SCHCO_02523305): kinase-like protein [K02218; EC 2.7.11.1]
- SCHCODRAFT_02579523 (SCHCO_02579523): kinase-like protein [K02218; EC 2.7.11.1]
- SCHCODRAFT_02682245 (SCHCO_02682245): kinase-like protein [K02218; EC 2.7.11.1]
- SCHCODRAFT_02694545 (SCHCO_02694545): kinase-like protein [K02218; EC 2.7.11.1]
- SCHCODRAFT_052195 (SCHCO_052195): kinase-like protein [K02218; EC 2.7.11.1]
- SCHCODRAFT_02533528 (SCHCO_02533528): HECT-domain-containing protein [K10591; EC 2.3.2.26]
- SCHCODRAFT_02561818 (SCHCO_02561818): HECT-domain-containing protein [K10591; EC 2.3.2.26]
- SCHCODRAFT_02074082 (SCHCO_02074082): G-alpha-domain-containing protein [K19860]
- SCHCODRAFT_02156116 (SCHCO_02156116): guanine nucleotide binding protein, alpha subunit [K19860]
- SCHCODRAFT_02174313 (SCHCO_02174313): G-alpha-domain-containing protein [K19860]
- SCHCODRAFT_02628974 (SCHCO_02628974): G-alpha-domain-containing protein [K19860]
- SCHCODRAFT_02636362 (SCHCO_02636362): G-alpha-domain-containing protein [K19860]
- SCHCODRAFT_02613111 (SCHCO_02613111): guanine nucleotide binding protein beta subunit 2 [K04536]
- SCHCODRAFT_02483141 (SCHCO_02483141): uncharacterized protein [K07973]
- SCHCODRAFT_02485087 (SCHCO_02485087): G-protein gamma subunit [K07973]
- SCHCODRAFT_01228185 (SCHCO_01228185): uncharacterized protein [K19838]
- SCHCODRAFT_02507141 (SCHCO_02507141): uncharacterized protein [K11236]
- SCHCODRAFT_02604486 (SCHCO_02604486): small GTPase Cdc42 [K04393]
- SCHCODRAFT_01156815 (SCHCO_01156815): RhoGAP-domain-containing protein [K19839]
- SCHCODRAFT_02699248 (SCHCO_02699248): Pkinase-domain-containing protein [K04409; EC 2.7.11.1]
- SCHCODRAFT_01104624 (SCHCO_01104624): kinase-like protein [K19833; EC 2.7.11.1]
- SCHCODRAFT_02638161 (SCHCO_02638161): Pkinase-domain-containing protein [K19833; EC 2.7.11.1]
- SCHCODRAFT_02562012 (SCHCO_02562012): uncharacterized protein [K11238]
- SCHCODRAFT_02605129 (SCHCO_02605129): ste11-like protein [K11228; EC 2.7.11.25]
- SCHCODRAFT_02665221 (SCHCO_02665221): uncharacterized protein [K19841]
- SCHCODRAFT_02488207 (SCHCO_02488207): kinase-like protein [K11226; EC 2.7.12.2]
- SCHCODRAFT_02745977 (SCHCO_02745977): ste7-like protein [K11226; EC 2.7.12.2]
- SCHCODRAFT_02636914 (SCHCO_02636914): Pkinase-domain-containing protein [K04371; EC 2.7.11.24]
- SCHCODRAFT_02641010 (SCHCO_02641010): Pkinase-domain-containing protein [K04371; EC 2.7.11.24]
- SCHCODRAFT_02696170 (SCHCO_02696170): uncharacterized protein [K19806; EC 3.1.3.48]
- SCHCODRAFT_02610097 (SCHCO_02610097): uncharacterized protein [K11240; EC 3.1.3.48]
- SCHCODRAFT_02638469 (SCHCO_02638469): STE-domain-containing protein [K11215]
- SCHCODRAFT_02629921 (SCHCO_02629921): Pkinase-domain-containing protein [K04563; EC 2.7.11.22]
- SCHCODRAFT_01089541 (SCHCO_01089541): Dbl homology domain-containing protein [K19842]
- SCHCODRAFT_01121744 (SCHCO_01121744): CNH-domain-containing protein [K19842]
- SCHCODRAFT_02501635 (SCHCO_02501635): uncharacterized protein [K19842]
- SCHCODRAFT_02484257 (SCHCO_02484257): uncharacterized protein [K00888; EC 2.7.1.67]
- SCHCODRAFT_01106142 (SCHCO_01106142): SAICAR synthase-like protein [K00889; EC 2.7.1.68]
- SCHCODRAFT_02613726 (SCHCO_02613726): uncharacterized protein [K04513]
- SCHCODRAFT_02614950 (SCHCO_02614950): uncharacterized protein [K02677; EC 2.7.11.13]
- SCHCODRAFT_02631606 (SCHCO_02631606): Pkinase-domain-containing protein [K04464; EC 2.7.11.24]
- SCHCODRAFT_02606207 (SCHCO_02606207): uncharacterized protein [K09265]
- SCHCODRAFT_02625693 (SCHCO_02625693): uncharacterized protein [K09265]
- SCHCODRAFT_02035630 (SCHCO_02035630): glycosyltransferase family 48 protein [K00706; EC 2.4.1.34]
- SCHCODRAFT_02628724 (SCHCO_02628724): uncharacterized protein [K00706; EC 2.4.1.34]
- SCHCODRAFT_02746630 (SCHCO_02746630): uncharacterized protein [K15174]
- SCHCODRAFT_01168422 (SCHCO_01168422): Rhodanese-like protein [K02555; EC 3.1.3.48]
- SCHCODRAFT_02513192 (SCHCO_02513192): A/B/D/E cyclin [K23469]
- SCHCODRAFT_02701503 (SCHCO_02701503): A/B/D/E cyclin [K23469]
- SCHCODRAFT_013733 (SCHCO_013733): high osmolarity signaling protein SHO1 [K11246]
- SCHCODRAFT_02614868 (SCHCO_02614868): histidine-phosphotransfer domain, HPT domain-containing protein [K11232]
- SCHCODRAFT_02499284 (SCHCO_02499284): uncharacterized protein [K11233]
- SCHCODRAFT_02488497 (SCHCO_02488497): uncharacterized protein [K11230; EC 2.7.11.25]
- SCHCODRAFT_02669819 (SCHCO_02669819): kinase-like protein [K11227; EC 2.7.12.2]
- SCHCODRAFT_02175896 (SCHCO_02175896): mitogen-activated protein kinase [K04441; EC 2.7.11.24]
- SCHCODRAFT_02635343 (SCHCO_02635343): protein phosphatase 2C [K19704; EC 3.1.3.16]
- SCHCODRAFT_01087819 (SCHCO_01087819): NAD-dependent glycerol-3-phosphate dehydrogenase [K00006; EC 1.1.1.8]
- SCHCODRAFT_02604628 (SCHCO_02604628): catalase-domain-containing protein [K03781; EC 1.11.1.6]
- SCHCODRAFT_02620726 (SCHCO_02620726): catalase-domain-containing protein [K03781; EC 1.11.1.6]
- SCHCODRAFT_02624398 (SCHCO_02624398): uncharacterized protein [K09051]
- SCHCODRAFT_02513283 (SCHCO_02513283): WD40 repeat-like protein [K06666]
- SCHCODRAFT_01094928 (SCHCO_01094928): PRMT5-domain-containing protein [K02516; EC 2.1.1.320]
- SCHCODRAFT_02601543 (SCHCO_02601543): uncharacterized protein [K03114; EC 2.7.11.1]
- SCHCODRAFT_02263134 (SCHCO_02263134): 14-3-3 protein [K06630]
- SCHCODRAFT_02622419 (SCHCO_02622419): 14-3-3 protein [K06630]
